PlantSEED subsystem: Pentose phosphate pathway

Organism: Coccomyxa subellipsoidea C-169. PlantSEED functional roles with their genes and reactions; genes were assigned by protein similarity to curated Arabidopsis enzymes.

Transketolase (EC 2.2.1.1)
  genes: 54865
  Glyceraldehyde3-phosphate + beta-D-Fructose 6-phosphate <=> D-Xylulose5-phosphate + D-Erythrose4-phosphate
  Glyceraldehyde3-phosphate + Sedoheptulose7-phosphate <=> ribose-5-phosphate + D-Xylulose5-phosphate
Ribose-phosphate pyrophosphokinase (EC 2.7.6.1)
  genes: 20575
  ATP + ribose-5-phosphate <=> AMP + H+ + PRPP
6-phosphogluconate dehydrogenase, decarboxylating (EC 1.1.1.44)
  genes: 27305
  NADP + 6-Phospho-D-gluconate <=> NADPH + CO2 + D-Ribulose5-phosphate
  NAD + 6-Phospho-D-gluconate <=> NADH + CO2 + D-Ribulose5-phosphate
Ribulose-phosphate 3-epimerase (EC 5.1.3.1)
  genes: 30748
  D-Ribulose5-phosphate <=> D-Xylulose5-phosphate
Transaldolase (EC 2.2.1.2)
  genes: 64567, 27979
  Glyceraldehyde3-phosphate + Sedoheptulose7-phosphate <=> D-Erythrose4-phosphate + beta-D-Fructose 6-phosphate
Glucose-6-phosphate 1-dehydrogenase (EC 1.1.1.49)
  genes: 39093, 66151
  NADP + beta-D-Glucose 6-phosphate <=> NADPH + H+ + 6-phospho-D-glucono-1-5-lactone
6-phosphogluconolactonase (EC 3.1.1.31), eukaryotic type
  genes: 48100
  H2O + 6-phospho-D-glucono-1-5-lactone => H+ + 6-Phospho-D-gluconate
Ribose 5-phosphate isomerase A (EC 5.3.1.6)
  genes: 13339, 60699
  ribose-5-phosphate <=> D-Ribulose5-phosphate
Ribokinase (EC 2.7.1.12)
  genes: 14606
  ATP + beta-D-Ribofuranose <=> ADP + H+ + ribose-5-phosphate

Class: Central Carbon

MetaCyc pathways covered: pentose phosphate pathway (non-oxidative branch); pentose phosphate pathway (oxidative branch) I